Lipid metabolism > fatty acid biosynthesis > fatty acid desaturation
Schrenkiella parvula, MapMan bin assignment (PLAZA 5.0)

Identifier: 5.1.7
Parent bin: Lipid metabolism > fatty acid biosynthesis
Child terms with annotated genes: Lipid metabolism > fatty acid biosynthesis > fatty acid desaturation > electron supply (6); Lipid metabolism > fatty acid biosynthesis > fatty acid desaturation > delta-9 stearoyl-ACP desaturase (6); Lipid metabolism > fatty acid biosynthesis > fatty acid desaturation > delta-12/delta-15 fatty acid desaturase (FAD2/3/6-8) (5); Lipid metabolism > fatty acid biosynthesis > fatty acid desaturation > trans-delta-3-hexadecenoic acid phosphatidylglycerol desaturase (FAD4) (3); Lipid metabolism > fatty acid biosynthesis > fatty acid desaturation > delta-7/delta-9 fatty acid desaturase (FAD5/ADS) (7)

Lipid metabolism > fatty acid biosynthesis > fatty acid desaturation > electron supply (6):
Sp1g22350 Sp2g19190 Sp4g15060 Sp4g28700 Sp6g15700 Sp6g26480

Lipid metabolism > fatty acid biosynthesis > fatty acid desaturation > delta-9 stearoyl-ACP desaturase (6):
Sp1g32960 Sp3g01650 Sp3g01660 Sp4g25780 Sp6g27920 Sp6g27930

Lipid metabolism > fatty acid biosynthesis > fatty acid desaturation > delta-12/delta-15 fatty acid desaturase (FAD2/3/6-8) (5):
Sp3g09460, Sp3g10350, Sp4g12540, Sp6g37280, Sp7g28820

Lipid metabolism > fatty acid biosynthesis > fatty acid desaturation > trans-delta-3-hexadecenoic acid phosphatidylglycerol desaturase (FAD4) (3):
Sp7g25010, Sp7g24990, Sp7g25000

Lipid metabolism > fatty acid biosynthesis > fatty acid desaturation > delta-7/delta-9 fatty acid desaturase (FAD5/ADS) (7):
- Sp3g14180
- Sp1g04890
- Sp1g04900
- Sp4g13840
- Sp3g14160
- Sp1g05140
- Sp3g14200
